Organism: Microlunatus flavus. Proteins placed by automatic annotation (unreviewed entries).

Sub-pathway: isopentenyl diphosphate from 1-deoxy-D-xylulose 5-phosphate
Step 1 of 6: 1-deoxy-D-xylulose-5-phosphate reductoisomerase (EC 1.1.1.267). Genes: dxr (SAMN05421756_102548, A0A1H9DK38)
  2-C-methyl-D-erythritol 4-phosphate + NADP(+) = 1-deoxy-D-xylulose 5-phosphate + NADPH + H(+) [RHEA:13717]
Step 2 of 6: 2-C-methyl-D-erythritol 4-phosphate cytidylyltransferase (EC 2.7.7.60). Genes: ispD (SAMN05421756_103432, A0A1H9FYA7)
  2-C-methyl-D-erythritol 4-phosphate + CTP + H(+) = 4-CDP-2-C-methyl-D-erythritol + diphosphate [RHEA:13429]
Step 3 of 6: 4-(cytidine 5'-diphospho)-2-C-methyl-D-erythritol kinase (EC 2.7.1.148). Genes: ispE (SAMN05421756_10754, A0A1H9K3H4)
  4-CDP-2-C-methyl-D-erythritol + ATP = 4-CDP-2-C-methyl-D-erythritol 2-phosphate + ADP + H(+) [RHEA:18437]
Step 4 of 6: 2-C-methyl-D-erythritol 2,4-cyclodiphosphate synthase (EC 4.6.1.12). Genes: ispF (SAMN05421756_10118, A0A1H8Z1C7), ispF (SAMN05421756_107149, A0A1H9KCU7)
  4-CDP-2-C-methyl-D-erythritol 2-phosphate = 2-C-methyl-D-erythritol 2,4-cyclic diphosphate + CMP [RHEA:23864]
Step 5 of 6: (E)-4-hydroxy-3-methylbut-2-enyl-diphosphate synthase (flavodoxin) (EC 1.17.7.3). Genes: ispG (SAMN05421756_102551, A0A1H9DI56)
  (2E)-4-hydroxy-3-methylbut-2-enyl diphosphate + oxidized [flavodoxin] + H2O + 2 H(+) = 2-C-methyl-D-erythritol 2,4-cyclic diphosphate + reduced [flavodoxin] [RHEA:43604]
Step 6 of 6: 4-hydroxy-3-methylbut-2-enyl diphosphate reductase (EC 1.17.7.4). Genes: ispH (SAMN05421756_107139, A0A1H9KBH8)
  dimethylallyl diphosphate + 2 oxidized [2Fe-2S]-[ferredoxin] + H2O = (2E)-4-hydroxy-3-methylbut-2-enyl diphosphate + 2 reduced [2Fe-2S]-[ferredoxin] + 2 H(+) [RHEA:24825]
  isopentenyl diphosphate + 2 oxidized [2Fe-2S]-[ferredoxin] + H2O = (2E)-4-hydroxy-3-methylbut-2-enyl diphosphate + 2 reduced [2Fe-2S]-[ferredoxin] + 2 H(+) [RHEA:24488]

Pathway: isopentenyl diphosphate biosynthesis via DXP pathway (isoprenoid biosynthesis) in Microlunatus flavus.
